Organism: Glycine max
Source: MapMan bin assignment (PLAZA 5.0)

Genes assigned to this bin (2):
- LOC100808311 (adhesion G protein-coupled receptor B1)
- LOC100814232 (uncharacterized LOC100814232)

MapMan bin: Protein biosynthesis > organelle machinery > plastidial ribosome > plastidial ribosome-associated proteins > ribosome biogenesis factor (CGL20)
Identifier: 17.7.2.3.5
Parent bin: Protein biosynthesis > organelle machinery > plastidial ribosome > plastidial ribosome-associated proteins
